Coenzyme A biosynthesis in Paraburkholderia dioscoreae

Class: Cofactor biosynthesis. Proteins placed by automatic annotation (unreviewed entries).

Sub-pathway: CoA from (R)-pantothenate
Step 1 of 5: pantothenate kinase (EC 2.7.1.33). Genes: coaX (PDMSB3_0312, A0A5Q4ZA28)
  (R)-pantothenate + ATP = (R)-4'-phosphopantothenate + ADP + H(+) [RHEA:16373]
Step 3 of 5: phosphopantothenoylcysteine decarboxylase (EC 4.1.1.36); phosphopantothenate--cysteine ligase (CTP) (EC 6.3.2.5). Genes: dfp (PDMSB3_3558, A0A5Q4ZG30)
  N-[(R)-4-phosphopantothenoyl]-L-cysteine + H(+) = (R)-4'-phosphopantetheine + CO2 [RHEA:16793]
  (R)-4'-phosphopantothenate + L-cysteine + CTP = N-[(R)-4-phosphopantothenoyl]-L-cysteine + CMP + diphosphate + H(+) [RHEA:19397]
Step 4 of 5: pantetheine-phosphate adenylyltransferase (EC 2.7.7.3). Genes: coaD (PDMSB3_0406, A0A5Q4ZI77)
  (R)-4'-phosphopantetheine + ATP + H(+) = 3'-dephospho-CoA + diphosphate [RHEA:19801]
Step 5 of 5: dephospho-CoA kinase (EC 2.7.1.24). Genes: coaE (PDMSB3_3874, A0A5Q4YWC2)
  3'-dephospho-CoA + ATP = ADP + CoA + H(+) [RHEA:18245]
